A KEGG organism pathway
Organism: Protobothrops mucrosquamatus (Taiwan habu) (Eukaryotes > Animals > Reptiles > Squamata)
Projected from a reference pathway through KEGG orthologs, so not all of it need apply to this organism.

Reaction sequence 1:
(1) C22970 => C22971. C22970 + H2O <=> C22971 + Hexadecanoic acid (R13398, EC 3.-.-.-). Catalysed by GPI inositol-deacylase: PGAP1 (107284914).
(2) C22971 => C22963. C22971 + H2O <=> C22963 + Ethanolamine phosphate (R13399, EC 3.1.-.-). Catalysed by ethanolamine phosphate phosphodiesterase: MPPE1 (107294910).
(3) C22963 => C22964. C22963 + H2O <=> C22964 + Unsaturated fatty acid (R13394, EC 3.1.1.-). Catalysed by post-GPI attachment to proteins factor 3: PGAP3 (107303069).
(4) C22964 => C22965. C22964 + Stearoyl-CoA <=> C22965 + CoA (R13396, EC 2.3.1.-). Catalysed by post-GPI attachment to proteins factor 2: PGAP2 (107298416).

Reaction sequence 2:
(1) 1-Phosphatidyl-D-myo-inositol => (GlcNAc)1 (Ino-P)1. UDP-N-acetyl-D-glucosamine + 1-Phosphatidyl-D-myo-inositol <=> UDP + G00143 (R05916, EC 2.4.1.198). Catalysed by phosphatidylinositol N-acetylglucosaminyltransferase subunit A: PIGA (107292487); phosphatidylinositol N-acetylglucosaminyltransferase subunit H: PIGH (107285838); phosphatidylinositol N-acetylglucosaminyltransferase subunit C: PIGC (107290565); phosphatidylinositol N-acetylglucosaminyltransferase subunit Q: PIGQ (107290326), 107300487; phosphatidylinositol N-acetylglucosaminyltransferase subunit P: PIGP (107296836); dolichol phosphate-mannose biosynthesis regulatory protein: DPM2 (107298942); phosphatidylinositol N-acetylglucosaminyltransferase subunit Y: PIGY (107290992).
(2) (GlcNAc)1 (Ino-P)1 => (GlcN)1 (Ino-P)1. G00143 + H2O <=> G00144 + Acetate (R05917, EC 3.5.1.89). Catalysed by N-acetylglucosaminylphosphatidylinositol deacetylase: PIGL (107299333).
(3) (GlcN)1 (Ino-P)1 => (GlcN)1 (Ino(acyl)-P)1. G00144 + Palmitoyl-CoA <=> G00145 + CoA (R05918, EC 2.3.-.-). Catalysed by glucosaminylphosphatidylinositol acyltransferase: PIGW (107294876).
(4) (GlcN)1 (Ino(acyl)-P)1 => (GlcN)1 (Ino(acyl)-P)1 (Man)1. Dolichyl phosphate D-mannose + G00145 <=> Dolichyl phosphate + G00146 (R05919, EC 2.4.1.-). Catalysed by GPI mannosyltransferase 1 subunit M: PIGM (107298769); GPI mannosyltransferase 1 subunit X: PIGX (107294967).
(5) (GlcN)1 (Ino(acyl)-P)1 (Man)1 <=> (GlcN)1 (Ino(acyl)-P)1 (Man)2. G00146 + Dolichyl phosphate D-mannose <=> G13128 + Dolichyl phosphate (R12350, EC 2.4.1.-). Catalysed by GPI mannosyltransferase 2: PIGV (107289899).
(6) (GlcN)1 (Ino(acyl)-P)1 (Man)2 <=> (GlcN)1 (Ino(acyl)-P)1 (Man)2 (EtN)1 (P)1. G13128 + Phosphatidylethanolamine <=> G00148 + 1,2-Diacyl-sn-glycerol (R12351, EC 2.7.-.-). Catalysed by GPI ethanolamine phosphate transferase 1: PIGN (107283577).
(7) (GlcN)1 (Ino(acyl)-P)1 (Man)2 (EtN)1 (P)1 => (GlcN)1 (Ino(acyl)-P)1 (Man)3 (EtN)1 (P)1. Dolichyl phosphate D-mannose + G00148 <=> Dolichyl phosphate + G00149 (R05922, EC 2.4.1.-). Catalysed by GPI mannosyltransferase 3: PIGB (107283161).
(8) (GlcN)1 (Ino(acyl)-P)1 (Man)3 (EtN)1 (P)1 => (GlcN)1 (Ino(acyl)-P)1 (Man)3 (EtN)2 (P)2. Phosphatidylethanolamine + G00149 <=> 1,2-Diacyl-sn-glycerol + G13044 (R08107, EC 2.7.-.-). Catalysed by GPI ethanolamine phosphate transferase 2/3 subunit F: PIGF (107287857); GPI ethanolamine phosphate transferase 3 subunit O: 107296799.
(9) (GlcN)1 (Ino(acyl)-P)1 (Man)3 (EtN)2 (P)2 => (GlcN)1 (Ino(acyl)-P)1 (Man)3 (EtN)3 (P)3. Phosphatidylethanolamine + G13044 <=> 1,2-Diacyl-sn-glycerol + G13152 (R12702, EC 2.7.-.-). Catalysed by GPI ethanolamine phosphate transferase 2/3 subunit F: PIGF.

Further reactions:
(GlcN)1 (Ino-P)1 => 6-(alpha-D-glucosaminyl)-1D-myo-inositol. G00144 + H2O <=> 6-(alpha-D-glucosaminyl)-1D-myo-inositol + Phosphatidate (R06623, EC 3.1.4.50). Catalysed by glycosylphosphatidylinositol phospholipase D: GPLD1 (107289603).
(GlcN)1 (Ino(acyl)-P)1 (Man)4 (EtN)1 (P)1 + Phosphatidylethanolamine => (GlcN)1 (Ino(acyl)-P)1 (Man)4 (EtN)2 (P)2. Phosphatidylethanolamine + G00140 <=> 1,2-Diacyl-sn-glycerol + G00141 (R05923, EC 2.7.-.-). Catalysed by GPI ethanolamine phosphate transferase 2/3 subunit F: PIGF; GPI ethanolamine phosphate transferase 3 subunit O: 107296799.
(GlcN)1 (Ino(acyl)-P)1 (Man)4 (EtN)2 (P)2 + Phosphatidylethanolamine => (GlcN)1 (Ino(acyl)-P)1 (Man)4 (EtN)3 (P)3. Phosphatidylethanolamine + G00141 <=> 1,2-Diacyl-sn-glycerol + G00151 (R05924, EC 2.7.-.-). Catalysed by GPI ethanolamine phosphate transferase 2/3 subunit F: PIGF.
C22972 => Hexadecanoic acid + C22966. C22972 + H2O <=> C22966 + Hexadecanoic acid (R12687, EC 3.-.-.-). Catalysed by GPI inositol-deacylase: PGAP1.
C22966 => C22967. C22966 + H2O <=> C22967 + Unsaturated fatty acid (R13395, EC 3.1.1.-). Catalysed by post-GPI attachment to proteins factor 3: PGAP3.
(GlcN)1 (Man)3 (EtN)2 (P)2 (protein)1 (Ino-P)1 => (GalNAc)1 (GlcN)1 (Man)3 (EtN)2 (P)2 (protein)1 (Ino-P)1. UDP-N-acetyl-D-galactosamine + G13046 <=> UDP + G13350 (R13390). Catalysed by post-GPI attachment to proteins factor 4: PGAP4 (107297353).
(GalNAc)1 (GlcN)1 (Man)3 (EtN)2 (P)2 (protein)1 (Ino-P)1 => (Gal)1 (GalNAc)1 (GlcN)1 (Man)3 (EtN)2 (P)2 (protein)1 (Ino-P)1. UDP-D-galactose + G13350 <=> UDP + G13351 (R13391, EC 2.4.1.62). Catalysed by ganglioside galactosyltransferase: 107299593.

Other genes on the map:
GPAA1 (107294696): GPI-anchor transamidase subunit GAA1 [K05289]
PIGK (107287800): GPI-anchor transamidase subunit K [K05290]
PIGS (107300211): GPI-anchor transamidase subunit S [K05291]
107301381: GPI-anchor transamidase subunit S [K05291]
PIGT (107287248): GPI-anchor transamidase subunit T [K05292]
PIGU (107288386): GPI-anchor transamidase subunit U [K05293]

This pathway is Glycosylphosphatidylinositol (GPI)-anchor biosynthesis - Protobothrops mucrosquamatus (Taiwan habu).
KEGG pathway pmur00563
Class: Metabolism > Glycan biosynthesis and metabolism

Modules complete in this genome:
GPI-anchor remodeling (M00983)
